A KEGG organism pathway
Organism: Allomuricauda ruestringensis (Prokaryotes > Bacteria > Bacteroidota > Flagellimonas)
Genes are placed on KEGG's reference pathway by orthology. The organism may not use every step.

## Genes
  Murru_0421: Sulphatase-modifying factor protein [K13444; EC 1.8.3.7]
  Murru_0070: glycoside hydrolase family 29 (alpha-L-fucosidase) [K01206; EC 3.2.1.51]
  Murru_0543: Alpha-L-fucosidase [K01206; EC 3.2.1.51]
  Murru_0331: Beta-N-acetylhexosaminidase [K12373; EC 3.2.1.52]
  Murru_0548: exo-alpha-sialidase [K01186; EC 3.2.1.18]
  Murru_1838: N(4)-(beta-N-acetylglucosaminyl)-L-asparaginase [K01444; EC 3.5.1.26]

Name of this pathway: Lysosome - Allomuricauda ruestringensis
KEGG pathway mrs04142
Class: Cellular Processes > Transport and catabolism

Lysosomes are membrane-delimited organelles in animal cells serving as the cell's main digestive compartment to which all sorts of macromolecules are delivered for degradation. They contain more than 40 hydrolases in an acidic environment (pH of about 5). After synthesis in the ER, lysosomal enzymes are decorated with mannose-6-phosphate residues, which are recognized by mannose-6-phosphate receptors in the trans-Golgi network. They are packaged into clathrin-coated vesicles and are transported to late endosomes. Substances for digestion are acquired by the lysosomes via a series of processes including endocytosis, phagocytosis, and autophagy.
